# Protein modification > phosphorylation > CMGC protein kinase superfamily > CDK protein kinase families > protein kinase (CDKF/CDK20)

Organism: Petunia axillaris
Source: MapMan bin assignment (PLAZA 5.0)

Genes assigned to this bin (2):
- Peaxi162Scf00231g00328
- Peaxi162Scf01363g00027

Identifier: 18.4.3.1.6
Parent bin: Protein modification > phosphorylation > CMGC protein kinase superfamily > CDK protein kinase families
